L-methionine biosynthesis via salvage pathway in Neisseria elongata subsp. glycolytica ATCC 29315

Class: Amino-acid biosynthesis. Proteins placed by automatic annotation (unreviewed entries).

Sub-pathway: S-methyl-5-thio-alpha-D-ribose 1-phosphate from S-methyl-5'-thioadenosine (hydrolase route)
Step 1 of 2: adenosylhomocysteine nucleosidase (EC 3.2.2.9); methylthioadenosine nucleosidase (EC 3.2.2.16). Genes: mtnN (NELON_07730, D4DQD7)
  S-methyl-5'-thioadenosine + H2O = 5-(methylsulfanyl)-D-ribose + adenine [RHEA:13617]
  S-adenosyl-L-homocysteine + H2O = S-(5-deoxy-D-ribos-5-yl)-L-homocysteine + adenine [RHEA:17805]
  5'-deoxyadenosine + H2O = 5-deoxy-D-ribose + adenine [RHEA:29859]
